Organism: Mycobacterium nonchromogenicum. Proteins placed by automatic annotation (unreviewed entries).

Sub-pathway: FAD from FMN
Step 1 of 1: FAD synthase (EC 2.7.7.2); riboflavin kinase (EC 2.7.1.26). Genes: AWC18_16830 (A0A1X1Z2Z2)
  FMN + ATP + H(+) = FAD + diphosphate [RHEA:17237]
  riboflavin + ATP = FMN + ADP + H(+) [RHEA:14357]

Pathway: FAD biosynthesis (cofactor biosynthesis) in Mycobacterium nonchromogenicum.
